Cholesterol biosynthesis III (via desmosterol)

Organism: Vigna angularis
Source: Plant Reactome R-VAN-1119439; GO: obsolete cholesterol biosynthetic process via desmosterol (GO:0033489)

Inferred computationally, by protein orthology, from the curated rice pathway; names of forms and residue numbers follow that pathway's proteins.

Parent pathway: Fatty acid and lipid metabolism

Steps, following the curated links (steps without a link are placed after those that make their inputs):

Reaction 1: 4,4-dimethyl-5alpha-cholesta-8,24-dien-3-beta-ol+NAD(P)H+O2->4alpha-hydroxymethyl-4beta-methyl-5alpha-cholesta-8,24-dien-3beta-ol+NAD(P)++H2O
4,4-dimethyl-5alpha-cholesta-8,24-dien-3-beta-ol + NAD(P)H + O2 → 4alpha-hydroxymethyl-4beta-methyl-5alpha-cholesta-8,24-dien-3beta-ol + NAD(P)+ + H2O
Takes place in: cytosol
Where:
  NAD(P)H = any of NADH, NADPH
  NAD(P)+ = any of NAD+, NADP+
Followed by: step 2

Reaction 2: 4alpha-hydroxymethyl-4beta-methyl-5alpha-cholesta-8,24-dien-3beta-ol+NAD(P)H+O2->4alpha-formyl-4beta-methyl-5alpha-cholesta-8,24-dien-3beta-ol+NAD(P)++H2O
4alpha-hydroxymethyl-4beta-methyl-5alpha-cholesta-8,24-dien-3beta-ol + O2 + NAD(P)H → 4alpha-formyl-4beta-methyl-5alpha-cholesta-8,24-dien-3beta-ol + NAD(P)+ + 2 H2O
Takes place in: cytosol
Followed by: step 3

Reaction 3: 4alpha-formyl-4beta-methyl-5alpha-cholesta-8,24-dien-3beta-ol+NAD(P)H+O2->4alpha-carboxy-4beta-methyl-5alpha-cholesta-8,24-dien-3beta-ol+NAD(P)++H2O
4alpha-formyl-4beta-methyl-5alpha-cholesta-8,24-dien-3beta-ol + NAD(P)H + O2 → 4alpha-carboxy-4beta-methyl-5alpha-cholesta-8,24-dien-3beta-ol + NAD(P)+ + H2O
Takes place in: cytosol
Catalysed by: Homologues of fatty acid hydroxylase (LOC_OS11G48020.1), C-4 methylsterol oxidase activity (EC 1.14.18.9)
Where:
  Homologues of fatty acid hydroxylase (LOC_OS11G48020.1) = any of LR48_Vigan846s000300, LR48_Vigan846s000600

Reaction 4: 4-alpha-methyl zymosterol+NAD(P)H+O2->4alpha-hydroxymethyl-5alpha-cholesta-8,24-dien-3beta-ol+NAD(P)++H2O
4-alpha-methyl zymosterol + NAD(P)H + O2 → 4alpha-hydroxymethyl-5alpha-cholesta-8,24-dien-3beta-ol + NAD(P)+ + H2O
Takes place in: cytosol
Followed by: step 5

Reaction 5: 4alpha-hydroxymethyl-5alpha-cholesta-8,24-dien-3beta-ol+NAD(P)H+O2->4alpha-formyl-5alpha-cholesta-8,24-dien-3beta-ol+NAD(P)++H2O
4alpha-hydroxymethyl-5alpha-cholesta-8,24-dien-3beta-ol + NAD(P)H + O2 → 4alpha-formyl-5alpha-cholesta-8,24-dien-3beta-ol + NAD(P)+ + 2 H2O
Takes place in: cytosol
Followed by: step 6

Reaction 6: 4alpha-formyl-5alpha-cholesta-8,24-dien-3beta-ol+NAD(P)H+O2->4alpha-carboxy-5alpha-cholesta-8,24-dien-3beta-ol+NAD(P)++H2O
4alpha-formyl-5alpha-cholesta-8,24-dien-3beta-ol + NAD(P)H + O2 → 4alpha-carboxy-5alpha-cholesta-8,24-dien-3beta-ol + NAD(P)+ + H2O
Takes place in: cytosol

Reaction 7: zymosterol->5alpha-cholesta-7,24-dien-3beta-ol
ZSOL → 5alpha-cholesta-7,24-dien-3beta-ol
Takes place in: cytosol
Catalysed by: LOC108344937, cholestenol delta-isomerase activity (EC 5.3.3.5)
Where:
  ZSOL = zymosterol

Genes (3): LOC108344937, LR48_Vigan846s000300, LR48_Vigan846s000600